A KEGG organism pathway
Organism: Desulfofundulus kuznetsovii (Prokaryotes > Bacteria > Clostridia > Desulfofundulus)
Projected from a reference pathway through KEGG orthologs, so not all of it need apply to this organism.

Genes:
* Desku_2992: 5-formyltetrahydrofolate cyclo-ligase [K01934; EC 6.3.3.2]
* Desku_3438: Glycine hydroxymethyltransferase [K00600; EC 2.1.2.1]
* Desku_0387: thymidylate synthase [K00560; EC 2.1.1.45]

The pathway described above: Folate transport and metabolism - Desulfofundulus kuznetsovii
KEGG pathway dku04981
Class: Organismal Systems > Digestive system
